phaeogem Chrysoparadoxa australica: fatty acid beta-oxidation I
Organism: Chrysoparadoxa australica
7 reactions and 75 genes.

1. 2,3,4-saturated fatty acyl-CoA synthetase (ACYLCOASYN-RXN)
   a 2,3,4-saturated fatty acid + CoA + ATP → a 2,3,4-saturated fatty acyl CoA + diphosphate + AMP  (cytosol)
   Genes: (C_australica_Contig_1609_2_3) or (C_australica_Contig_815_2_2) or (C_australica_Contig_16486_1_1) or (C_australica_Contig_1348_1_5) or (C_australica_Contig_3710_1_1) or (C_australica_Contig_7345_1_1) or (C_australica_Contig_999_9_2) or (C_australica_Contig_8781_1_1)

2. acyl-CoA dehydrogenase (ACYLCOADEHYDROG-RXN)
   a 2,3,4-saturated fatty acyl CoA + an oxidized electron-transfer flavoprotein + H+ → a (2E)-2-enoyl-CoA + a reduced electron-transfer flavoprotein  (cytosol)
   Genes: (C_australica_Contig_5277_1_1) or (C_australica_Contig_694_7_6) or (C_australica_Contig_576_3_2) or (C_australica_Contig_6_11_1) or (C_australica_Contig_416_5_1) or (C_australica_Contig_11836_1_1) or (C_australica_Contig_4815_1_1) or (C_australica_Contig_1702_3_1) or (C_australica_Contig_10592_1_1)

3. Acetylene-allene isomerase (ENOYL-COA-DELTA-ISOM-RXN)
   a (3Z)-alk-3-enoyl-CoA ⇌ a (2E)-2-enoyl-CoA  (cytosol)
   Genes: (C_australica_Contig_848_2_3) or (C_australica_Contig_1035_2_1) or (C_australica_Contig_2808_2_1) or (C_australica_Contig_8761_1_1 and C_australica_Contig_1035_2_1 and C_australica_Contig_17513_1_1)

4. (3S)-3-hydroxyacyl-CoA hydro-lyase (ENOYL-COA-HYDRAT-RXN)
   a (2E)-2-enoyl-CoA + H2O → a 2,3,4-saturated (3S)-3-hydroxyacyl-CoA  (cytosol)
   Genes: (C_australica_Contig_215_13_1) or (C_australica_Contig_820_8_1) or (C_australica_Contig_1124_4_2) or (C_australica_Contig_2053_3_1 and C_australica_Contig_1035_2_1 and C_australica_Contig_9792_2_1 and C_australica_Contig_17513_1_1 and C_australica_Contig_8761_1_1) or (C_australica_Contig_18802_1_1) or (C_australica_Contig_4695_2_1) or (C_australica_Contig_18106_1_1 and C_australica_Contig_11446_1_1) or (C_australica_Contig_1035_2_1) or (C_australica_Contig_2808_2_1) or (C_australica_Contig_3267_1_1) or (C_australica_Contig_2686_1_1) or (C_australica_Contig_10034_1_1) or (C_australica_Contig_21912_1_1 and C_australica_Contig_7237_1_1 and C_australica_Contig_6416_1_1 and C_australica_Contig_7687_1_1 and C_australica_Contig_3970_2_1 and C_australica_Contig_2491_1_1) or (C_australica_Contig_2053_3_1 and C_australica_Contig_1035_2_1 and C_australica_Contig_9792_2_1 and C_australica_Contig_17513_1_1 and C_australica_Contig_8761_1_1 and C_australica_Contig_383_8_1) or (C_australica_Contig_52_13_1) or (C_australica_Contig_681_8_2) or (C_australica_Contig_476_7_2) or (C_australica_Contig_8761_1_1 and C_australica_Contig_1035_2_1 and C_australica_Contig_17513_1_1) or (C_australica_Contig_9792_2_1) or (C_australica_Contig_15295_1_1) or (C_australica_Contig_9057_1_1) or (C_australica_Contig_1690_4_1 and C_australica_Contig_7850_1_1) or (C_australica_Contig_9792_1_1) or (C_australica_Contig_11566_1_1) or (C_australica_Contig_1494_1_1) or (C_australica_Contig_13274_1_1) or (C_australica_Contig_6605_1_1)

5. (S)-3-hydroxyacyl-CoA:NAD+ oxidoreductase (OHACYL-COA-DEHYDROG-RXN)
   a 2,3,4-saturated (3S)-3-hydroxyacyl-CoA + NAD+ → H+ + a 2,3,4-saturated 3-oxoacyl-CoA + NADH  (cytosol)
   Genes: (C_australica_Contig_2455_1_3) or (C_australica_Contig_463_2_4) or (C_australica_Contig_1120_3_6) or (C_australica_Contig_681_8_2) or (C_australica_Contig_2053_3_1 and C_australica_Contig_1035_2_1 and C_australica_Contig_9792_2_1 and C_australica_Contig_17513_1_1 and C_australica_Contig_8761_1_1) or (C_australica_Contig_215_13_1) or (C_australica_Contig_74_11_2) or (C_australica_Contig_3267_1_1 and C_australica_Contig_18802_1_1) or (C_australica_Contig_2053_3_1 and C_australica_Contig_1035_2_1 and C_australica_Contig_9792_2_1 and C_australica_Contig_17513_1_1 and C_australica_Contig_8761_1_1 and C_australica_Contig_383_8_1) or (C_australica_Contig_3267_1_1 and C_australica_Contig_2455_1_3 and C_australica_Contig_18802_1_1) or (C_australica_Contig_1716_3_3) or (C_australica_Contig_18802_1_1) or (C_australica_Contig_13497_1_1) or (C_australica_Contig_1035_2_1) or (C_australica_Contig_2808_2_1) or (C_australica_Contig_3267_1_1) or (C_australica_Contig_15505_2_1 and C_australica_Contig_395_11_1) or (C_australica_Contig_10034_1_1) or (C_australica_Contig_8761_1_1 and C_australica_Contig_1035_2_1 and C_australica_Contig_17513_1_1) or (C_australica_Contig_9792_2_1) or (C_australica_Contig_9057_1_1) or (C_australica_Contig_3677_2_1) or (C_australica_Contig_1038_3_1) or (C_australica_Contig_9792_1_1)

6. 2-methylacetoacetyl-CoA thiolase [misleading] (KETOACYLCOATHIOL-RXN)
   a 2,3,4-saturated 3-oxoacyl-CoA + CoA → a 2,3,4-saturated fatty acyl CoA + acetyl-CoA  (cytosol)
   Genes: (C_australica_Contig_88_1_8) or (C_australica_Contig_390_4_5) or (C_australica_Contig_2053_3_1 and C_australica_Contig_1035_2_1 and C_australica_Contig_9792_2_1 and C_australica_Contig_17513_1_1 and C_australica_Contig_8761_1_1) or (C_australica_Contig_215_13_1) or (C_australica_Contig_2053_3_1 and C_australica_Contig_1035_2_1 and C_australica_Contig_9792_2_1 and C_australica_Contig_17513_1_1 and C_australica_Contig_8761_1_1 and C_australica_Contig_383_8_1) or (C_australica_Contig_9792_2_1) or (C_australica_Contig_395_11_1) or (C_australica_Contig_4320_1_1) or (C_australica_Contig_88_1_8 and C_australica_Contig_9499_1_1) or (C_australica_Contig_15505_2_1 and C_australica_Contig_395_11_1) or (C_australica_Contig_9057_1_1) or (C_australica_Contig_6524_1_1) or (C_australica_Contig_6706_1_1 and C_australica_Contig_3099_2_1) or (C_australica_Contig_390_1_2) or (C_australica_Contig_2296_2_1) or (C_australica_Contig_9792_1_1) or (C_australica_Contig_2802_2_1) or (C_australica_Contig_1035_1_1) or (C_australica_Contig_2177_2_1)

7. 3-hydroxybutyryl-CoA epimerase (OHBUTYRYL-COA-EPIM-RXN)
   a 2,3,4-saturated (3R)-3-hydroxyacyl-CoA ⇌ a 2,3,4-saturated (3S)-3-hydroxyacyl-CoA  (cytosol)
   Genes: (C_australica_Contig_18802_1_1) or (C_australica_Contig_1035_2_1) or (C_australica_Contig_3267_1_1) or (C_australica_Contig_2808_2_1) or (C_australica_Contig_10034_1_1) or (C_australica_Contig_8761_1_1 and C_australica_Contig_1035_2_1 and C_australica_Contig_17513_1_1) or (C_australica_Contig_2053_3_1) or (C_australica_Contig_9792_2_1)

Genes: C_australica_Contig_5277_1_1, C_australica_Contig_694_7_6, C_australica_Contig_576_3_2, C_australica_Contig_6_11_1, C_australica_Contig_416_5_1, C_australica_Contig_11836_1_1, C_australica_Contig_4815_1_1, C_australica_Contig_1702_3_1, C_australica_Contig_10592_1_1, C_australica_Contig_1609_2_3, C_australica_Contig_815_2_2, C_australica_Contig_16486_1_1, C_australica_Contig_1348_1_5, C_australica_Contig_3710_1_1, C_australica_Contig_7345_1_1, C_australica_Contig_999_9_2, C_australica_Contig_8781_1_1, C_australica_Contig_848_2_3, C_australica_Contig_1035_2_1, C_australica_Contig_2808_2_1, C_australica_Contig_8761_1_1, C_australica_Contig_17513_1_1, C_australica_Contig_215_13_1, C_australica_Contig_820_8_1, C_australica_Contig_1124_4_2, C_australica_Contig_2053_3_1, C_australica_Contig_9792_2_1, C_australica_Contig_18802_1_1, C_australica_Contig_4695_2_1, C_australica_Contig_18106_1_1, C_australica_Contig_11446_1_1, C_australica_Contig_3267_1_1, C_australica_Contig_2686_1_1, C_australica_Contig_10034_1_1, C_australica_Contig_21912_1_1, C_australica_Contig_7237_1_1, C_australica_Contig_6416_1_1, C_australica_Contig_7687_1_1, C_australica_Contig_3970_2_1, C_australica_Contig_2491_1_1, C_australica_Contig_383_8_1, C_australica_Contig_52_13_1, C_australica_Contig_681_8_2, C_australica_Contig_476_7_2, C_australica_Contig_15295_1_1, C_australica_Contig_9057_1_1, C_australica_Contig_1690_4_1, C_australica_Contig_7850_1_1, C_australica_Contig_9792_1_1, C_australica_Contig_11566_1_1, C_australica_Contig_1494_1_1, C_australica_Contig_13274_1_1, C_australica_Contig_6605_1_1, C_australica_Contig_88_1_8, C_australica_Contig_390_4_5, C_australica_Contig_395_11_1, C_australica_Contig_4320_1_1, C_australica_Contig_9499_1_1, C_australica_Contig_15505_2_1, C_australica_Contig_6524_1_1, C_australica_Contig_6706_1_1, C_australica_Contig_3099_2_1, C_australica_Contig_390_1_2, C_australica_Contig_2296_2_1, C_australica_Contig_2802_2_1, C_australica_Contig_1035_1_1, C_australica_Contig_2177_2_1, C_australica_Contig_2455_1_3, C_australica_Contig_463_2_4, C_australica_Contig_1120_3_6, C_australica_Contig_74_11_2, C_australica_Contig_1716_3_3, C_australica_Contig_13497_1_1, C_australica_Contig_3677_2_1, C_australica_Contig_1038_3_1